Organism: Vanilla planifolia
Source: MapMan bin assignment (PLAZA 5.0)

Genes assigned to this bin (2):
- HPP92_002376
- HPP92_027603

MapMan bin: Protein homeostasis > protein quality control > smallHsp holdase chaperone activities > class-C-III protein
Identifier: 19.1.8.3
Parent bin: Protein homeostasis > protein quality control > smallHsp holdase chaperone activities
